Menaquinone biosynthesis in Comamonas thiooxydans CNB-1

Genome GCF_000093145.3 (Betaproteobacteria); 5 of 12 orthologous groups present.

- MenH, 2-succinyl-6-hydroxy-2,4-cyclohexadiene-1-carboxylate synthase (COG0596; EC 4.2.99.20): CTCNB1_RS02500 (WP_003073149.1, 263 aa), CTCNB1_RS03325 (WP_012837030.1, 305 aa), CTCNB1_RS06235 (WP_012837429.1, 304 aa), CTCNB1_RS06290 (WP_012837438.1, 266 aa), CTCNB1_RS06910 (WP_012837539.1, 279 aa), CTCNB1_RS08975 (WP_012837873.1, 457 aa), CTCNB1_RS09025 (WP_012837880.1, 326 aa), CTCNB1_RS10175 (WP_012838072.1, 338 aa), CTCNB1_RS13005 (WP_012838546.1, 259 aa), CTCNB1_RS16190 (WP_012839075.1, 289 aa), CTCNB1_RS16710 (WP_012839142.1, 269 aa), CTCNB1_RS16720 (WP_012839145.1, 270 aa), CTCNB1_RS17005 (WP_041744261.1, 312 aa), CTCNB1_RS17900 (WP_012839335.1, 291 aa), CTCNB1_RS23500 (WP_012840245.1, 292 aa)
  5-enolpyruvoyl-6-hydroxy-2-succinyl-cyclohex-3-ene-1-carboxylate = (1R,6R)-6-hydroxy-2-succinyl-cyclohexa-2,4-diene-1-carboxylate + pyruvate
- MenE/FadK, O-succinylbenzoic acid-CoA ligase (COG0318; EC 6.2.1.26): CTCNB1_RS00055 (WP_012836536.1, 526 aa), CTCNB1_RS01065 (WP_012836697.1, 601 aa), CTCNB1_RS02545 (WP_012836899.1, 587 aa), CTCNB1_RS03755 (WP_012837091.1, 524 aa), CTCNB1_RS06065 (WP_012837410.1, 548 aa), CTCNB1_RS06640 (WP_012837494.1, 541 aa), CTCNB1_RS06820 (WP_012837527.1, 603 aa), CTCNB1_RS06840 (WP_012837531.1, 568 aa), CTCNB1_RS06940 (WP_012837544.1, 540 aa), CTCNB1_RS08830 (WP_012837843.1, 518 aa), CTCNB1_RS08905 (WP_012837858.1, 513 aa), CTCNB1_RS08915 (WP_012837860.1, 529 aa), CTCNB1_RS09320 (WP_041744490.1, 517 aa), CTCNB1_RS10625 (WP_012838144.1, 503 aa), CTCNB1_RS10955 (WP_012838204.1, 562 aa), CTCNB1_RS11835 (WP_012838353.1, 530 aa), CTCNB1_RS15235 (WP_012838921.1, 547 aa), CTCNB1_RS17210 (WP_012839221.1, 504 aa), CTCNB1_RS19170 (WP_012839553.1, 514 aa), CTCNB1_RS21105 (WP_012839844.1, 634 aa), CTCNB1_RS21660 (WP_012839933.1, 569 aa), CTCNB1_RS22435 (WP_012840070.1, 532 aa), CTCNB1_RS23510 (WP_012840246.1, 558 aa), CTCNB1_RS24380 (WP_012840376.1, 513 aa)
  2-succinylbenzoate + ATP + CoA = 2-succinylbenzoyl-CoA + AMP + diphosphate
- FadM, 1,4-dihydroxy-2-naphthoyl-CoA hydrolase (COG0824; EC 3.1.2.28): CTCNB1_RS01990 (WP_012836820.1, 153 aa), CTCNB1_RS07260 (WP_012837589.1, 159 aa), CTCNB1_RS08290 (WP_041743999.1, 285 aa), CTCNB1_RS12280 (WP_012838431.1, 140 aa), CTCNB1_RS17150 (WP_041744612.1, 144 aa)
  1,4-dihydroxy-2-naphthoyl-CoA + H2O = 1,4-dihydroxy-2-naphthoate + CoA + H(+)
- Add, 6-amino-6-deoxyfutalosine deaminase (COG1816; EC 3.5.4.40): CTCNB1_RS18815 (WP_012839488.1, 347 aa), CTCNB1_RS19560 (WP_012839613.1, 356 aa)
  6-amino-6-deoxyfutalosine + H2O + H(+) = futalosine + NH4(+)
- MtnN, Futalosine hydrolase (COG0775; EC 3.2.2.26): CTCNB1_RS21940 (WP_034354761.1, 483 aa), CTCNB1_RS23480 (WP_012840241.1, 252 aa)
  futalosine + H2O = dehypoxanthine futalosine + hypoxanthine
Not found in this genome: MenF (COG1169), MenD (COG1165), MenC (COG1441), MenB (COG0447), MenA (COG1575), MqnA (COG1427), MqnD (COG2107)
